Protein processing in endoplasmic reticulum - Thermococcus argininiproducens
KEGG pathway thei04141
Organism: Thermococcus argininiproducens (Prokaryotes > Archaea > Methanobacteriota > Thermococcus)
The steps and any description are KEGG's general ones. This genome's genes are matched to them by orthology.
Class: Genetic Information Processing > Folding, sorting and degradation

Genes
  K1720_04955: protein translocase SEC61 complex subunit gamma [K07342]
  K1720_05735: CDC48 family AAA ATPase [K13525]
  K1720_10055: CDC48 family AAA ATPase [K13525]
  K1720_05730: Hsp20/alpha crystallin family protein [K13993]
  K1720_05965: translation initiation factor IF-2 subunit alpha [K03237]
